Organism: Magnolia biondii
Source: MapMan bin assignment (PLAZA 5.0)

Genes assigned to this bin (8):
MBI07_g26356_MAGBIO MBI04_g29847_MAGBIO MBI04_g10459_MAGBIO MBI04_g00940_MAGBIO MBI09_g28194_MAGBIO MBI10_g32111_MAGBIO MBI01_g34141_MAGBIO MBI06_g17068_MAGBIO

MapMan bin: Solute transport > channels > VIC superfamily > voltage-gated potassium cation channel (AKT/SKOR/GORK)
Identifier: 24.3.2.2
Parent bin: Solute transport > channels > VIC superfamily
